Organism: Azospirillum humicireducens. Proteins placed by automatic annotation (unreviewed entries).

Member. Genes: hypF (A6A40_29110, A0A2R4VX49)
  C-terminal L-cysteinyl-[HypE protein] + carbamoyl phosphate + ATP + H2O = C-terminal S-carboxamide-L-cysteinyl-[HypE protein] + AMP + phosphate + diphosphate + H(+) [RHEA:55636]

Pathway: [NiFe] hydrogenase maturation (protein modification) in Azospirillum humicireducens.
